Methylglyoxal degradation in Pseudorhodoplanes sinuspersici

Class: Secondary metabolite metabolism. Proteins placed by automatic annotation (unreviewed entries).

Sub-pathway: (R)-lactate from methylglyoxal
Step 2 of 2: hydroxyacylglutathione hydrolase (EC 3.1.2.6). Genes: gloB (CAK95_10345, A0A1W6ZQ02)
  an S-(2-hydroxyacyl)glutathione + H2O = a 2-hydroxy carboxylate + glutathione + H(+) [RHEA:21864]
